Pathway: Selenocompound metabolism - Trueperella pecoris
KEGG pathway tpec00450
Organism: Trueperella pecoris (Prokaryotes > Bacteria > Actinomycetota > Trueperella)
Projected from a reference pathway through KEGG orthologs, so not all of it need apply to this organism.
Class: Metabolism > Metabolism of other amino acids

Reactions
* L-Selenocysteine => L-Alanine + Hydrogen selenide. L-Selenocysteine + Reduced acceptor <=> Hydrogen selenide + L-Alanine + Acceptor (R03599, EC 4.4.1.16). Catalysed by cysteine desulfurase / selenocysteine lyase: sufS (HLG82_04390).
* L-Selenocystathionine => Selenohomocysteine. L-Selenocystathionine + H2O <=> Selenohomocysteine + Ammonia + Pyruvate (R04941, EC 4.4.1.13). Catalysed by cysteine-S-conjugate beta-lyase: HLG82_03315.
* L-Selenomethionine => Selenomethionyl-tRNA(Met). ATP + L-Selenomethionine + tRNA(Met) <=> AMP + Diphosphate + Selenomethionyl-tRNA(Met) (R04773, EC 6.1.1.10). Catalysed by methionyl-tRNA synthetase: HLG82_01035.
* Selenite => Hydrogen selenide. Hydrogen selenide + 3 NADP+ + 3 H2O <=> Selenite + 3 NADPH + 5 H+ (R03596, EC 1.8.1.9). Catalysed by thioredoxin reductase (NADPH): trxB (HLG82_09890).
* Methylselenic acid => Methaneselenol. 2 NADPH + 2 H+ + Methylselenic acid <=> 2 NADP+ + 2 H2O + Methaneselenol (R09372, EC 1.8.1.9). Catalysed by thioredoxin reductase (NADPH): trxB.

Compounds on the reference map, across all species
Protein; L-Alanine; Hydrogen selenide; Dimethyl selenide; Selenophosphoric acid; L-Selenomethionine; Selenomethionyl-tRNA(Met); Selenite; Adenylyl selenate; L-Selenocysteine; Se-Methyl-L-selenocysteine; Se-Methylselenomethionine; gamma-Glutamyl-Se-methylselenocysteine; Selenate; Selenohomocysteine; L-Selenocystathionine; Methaneselenol; L-Seryl-tRNA(Sec); L-Selenocysteinyl-tRNA(Sec); O-Phosphoseryl-tRNA(Sec); Selenodiglutathione; Glutathioselenol; Trimethylselenonium; 1-Methylseleno-N-acetyl-D-galactosamine; Methylselenic acid; Methylselenopyruvate; Methylselenocysteine Se-oxide
